L-citrulline biosynthesis

Organism: Glycine max
Source: SoyCyc table of 20230103 (computationally predicted pathway/genome database)

Identifier: CITRULBIO-PWY
Pathway class: L-citrulline Biosynthesis
Linked pathways: L-proline -> L-proline biosynthesis I; L-glutamine -> L-glutamine biosynthesis I
Evidence in the reference record: computational

Summary (from the reference record of this pathway):
General Information: L-citrulline is a non-standard amino acid that is not normally incorporated into proteins during protein synthesis. The name citrulline was coined in 1930 from Citrullus lanatus var lanatus, the Latin name of the watermelon, from which it was first isolated. Citrulline might be an import metabolite involved in the shuttling of nitrogen between the mitochondrion and chloroplast. The existence of an ornithine-citrulline shuttle has been speculated. This shuttle would allow the safe transport of the toxic metabolite ammonia in the form of amino acids. The ornithine-citrulline shuttle also provides a means for the transport of carbon dioxide from mitochondria to plastids [PMID 16143558]. L-ornithine is an important precursor in the biosynthesis of polyamines. Note on the pathway's relevance in Arabidopsis: To the best of our knowledge, the pathway presented here has not been confirmed although all the steps of which it is composed have enzymes associated to them (experimentally demonstrated or not). For this reason, we have kept this pathway in the database until further evidence proves or disprove its existence. In plants, the conversion of L-glutamate to L-glutamate-5-semialdehyde is catalyzed by a bifunctional enzyme, δ1-pyrroline-5-carboxylate synthetase, that has both γ-glutamyl kinase and γ-glutamyl phosphate reductase activities [PMID 9223347].

Reaction steps:
1. L-glutamine + H2O => L-glutamate + ammonia + H+ (EC 3.5.1.38, 3.5.1.2; GLUTAMIN-RXN)
   enzyme: glutaminase, encoded by Glyma.04G236900, Glyma.08G269200, Glyma.14G162300, Glyma.06G127400, Glyma.19G065600, Glyma.08G106000, Glyma.08G311400, Glyma.08G106200, Glyma.08G006267, Glyma.05G149500, Glyma.05G199000, Glyma.18G104200, Glyma.20G177400, Glyma.10G214200, Glyma.08G047100, Glyma.05G240000, Glyma.08G317475, Glyma.08G319400, Glyma.08G317551, Glyma.08G323300, Glyma.18G108300, Glyma.18G093200, Glyma.16G096500, Glyma.02G014200, Glyma.10G014900, Glyma.08G161000, Glyma.08G264800, Glyma.08G232600, Glyma.15G266600, Glyma.15G217500, Glyma.03G039318, Glyma.08G015000, Glyma.05G208400, Glyma.04G216000, Glyma.20G148781, Glyma.20G148741, Glyma.20G148861, Glyma.20G148821, Glyma.15G045100, Glyma.13G328600, Glyma.05G188500, Glyma.06G150000, Glyma.20G025400, Glyma.02G228100, Glyma.11G240200, Glyma.11G170300, Glyma.11G171400, Glyma.14G195000, Glyma.18G017200, Glyma.18G061100, Glyma.03G128300, Glyma.19G130800, Glyma.01G116100, Glyma.15G087200, Glyma.13G225000, Glyma.03G060100
2. L-glutamate + ATP => γ-L-glutamyl 5-phosphate + ADP (EC 2.7.2.11; GLUTKIN-RXN)
   enzyme: glutamate 5-kinase, encoded by Glyma.02G251100, Glyma.07G137300, Glyma.14G065600, Glyma.14G110800, Glyma.03G069400, Glyma.18G034300, Glyma.18G188000
3. γ-L-glutamyl 5-phosphate + NADPH + H+ => L-glutamate 5-semialdehyde + phosphate + NADP+ (EC 1.2.1.41; GLUTSEMIALDEHYDROG-RXN)
   enzyme: glutamate-5-semialdehyde dehydrogenase, encoded by Glyma.02G251100, Glyma.07G137300, Glyma.14G065600, Glyma.14G110800, Glyma.03G069400, Glyma.18G034300, Glyma.18G188000
4. an electron-transfer quinone + L-proline [in] => an electron-transfer quinol + H+ [in] + (S)-1-pyrroline-5-carboxylate [in] (EC 1.5.5.2; RXN-14903; location: inner membrane (sensu Gram-negative Bacteria))
   enzyme: proline dehydrogenase, encoded by Glyma.08G255900, Glyma.13G049700, Glyma.19G043000, Glyma.19G042900, Glyma.18G278900
5. H+ + H2O + (S)-1-pyrroline-5-carboxylate <=> L-glutamate 5-semialdehyde (SPONTPRO-RXN; spontaneous)
6. L-glutamate + L-glutamate 5-semialdehyde => L-ornithine + 2-oxoglutarate (EC 2.6.1.13; ORNITHINE-GLU-AMINOTRANSFERASE-RXN)
   enzyme: Ornithine--oxo-glutarate aminotransferase, encoded by Glyma.19G189900, Glyma.17G184700
   enzyme: ornithine aminotransferase, encoded by Glyma.05G141900, Glyma.08G097800, Glyma.02G189300
   follows step 3
7. H2O + L-arginine => urea + L-ornithine (EC 3.5.3.1; ARGINASE-RXN)
   enzyme: arginase, encoded by Glyma.17G131300, Glyma.01G140200, Glyma.03G028000
8. L-ornithine + carbamoyl phosphate <=> H+ + L-citrulline + phosphate (EC 2.1.3.3; ORNCARBAMTRANSFER-RXN)
   enzyme: ornithine carbamoyltransferase, encoded by Glyma.04G030500, Glyma.06G030600
   follows step 6

Genes (78): Glyma.04G236900, Glyma.08G269200, Glyma.14G162300, Glyma.06G127400, Glyma.19G065600, Glyma.08G106000, Glyma.08G311400, Glyma.08G106200, Glyma.08G006267, Glyma.05G149500, Glyma.05G199000, Glyma.18G104200, Glyma.20G177400, Glyma.10G214200, Glyma.08G047100, Glyma.05G240000, Glyma.08G317475, Glyma.08G319400, Glyma.08G317551, Glyma.08G323300, Glyma.18G108300, Glyma.18G093200, Glyma.16G096500, Glyma.02G014200, Glyma.10G014900, Glyma.08G161000, Glyma.08G264800, Glyma.08G232600, Glyma.15G266600, Glyma.15G217500, Glyma.03G039318, Glyma.08G015000, Glyma.05G208400, Glyma.04G216000, Glyma.20G148781, Glyma.20G148741, Glyma.20G148861, Glyma.20G148821, Glyma.15G045100, Glyma.13G328600, Glyma.05G188500, Glyma.06G150000, Glyma.20G025400, Glyma.02G228100, Glyma.11G240200, Glyma.11G170300, Glyma.11G171400, Glyma.14G195000, Glyma.18G017200, Glyma.18G061100, Glyma.03G128300, Glyma.19G130800, Glyma.01G116100, Glyma.15G087200, Glyma.13G225000, Glyma.03G060100, Glyma.02G251100, Glyma.07G137300, Glyma.14G065600, Glyma.14G110800, Glyma.03G069400, Glyma.18G034300, Glyma.18G188000, Glyma.08G255900, Glyma.13G049700, Glyma.19G043000, Glyma.19G042900, Glyma.18G278900, Glyma.19G189900, Glyma.05G141900, Glyma.08G097800, Glyma.02G189300, Glyma.17G184700, Glyma.17G131300, Glyma.01G140200, Glyma.03G028000, Glyma.04G030500, Glyma.06G030600
